# Or4a74
Organism: Mus musculus (translated from human by orthology)
Identifier: A2AT78

Regulation collected from pathway and interaction resources:
Foxp3 (Forkhead box protein P3) regulates transcription of Or4a74 [HTRIdb; PMID 20554955]